Fatty acid beta-oxidation in Chlamydomonas incerta

Class: Lipid metabolism. Proteins placed by automatic annotation (unreviewed entries).

Member: enoyl-CoA hydratase (EC 4.2.1.17); 3-hydroxybutyryl-CoA epimerase (EC 5.1.2.3); Delta(3)-Delta(2)-enoyl-CoA isomerase (EC 5.3.3.8). Genes: HXX76_003081 (A0A835T9T2)
  a (3S)-3-hydroxyacyl-CoA = a (2E)-enoyl-CoA + H2O [RHEA:16105]
  a 4-saturated-(3S)-3-hydroxyacyl-CoA = a (3E)-enoyl-CoA + H2O [RHEA:20724]
  (3S)-3-hydroxybutanoyl-CoA = (3R)-3-hydroxybutanoyl-CoA [RHEA:21760]
  a (3E)-enoyl-CoA = a 4-saturated (2E)-enoyl-CoA [RHEA:45228]
  a (3Z)-enoyl-CoA = a 4-saturated (2E)-enoyl-CoA [RHEA:45900]
Other members. Genes: HXX76_008441 (A0A835T6H9)
